Organism: Brassica oleracea
Source: MapMan bin assignment (PLAZA 5.0)

Factor (3):
BolC1t00394H, BolC2t06718H, BolC3t13358H

Factor (1):
BolC9t54754H

Factor (2):
BolC7t43059H, BolC9t54072H

MapMan bin: Protein biosynthesis > ribosome biogenesis > small ribosomal subunit (SSU) > SSU processome > pre-40S ribosomal subunit nuclear assembly > MPP10 module
Identifier: 17.1.3.2.1.1
Parent bin: Protein biosynthesis > ribosome biogenesis > small ribosomal subunit (SSU) > SSU processome > pre-40S ribosomal subunit nuclear assembly
Child terms with annotated genes: Protein biosynthesis > ribosome biogenesis > small ribosomal subunit (SSU) > SSU processome > pre-40S ribosomal subunit nuclear assembly > MPP10 module > assembly factor (Imp3) (3); Protein biosynthesis > ribosome biogenesis > small ribosomal subunit (SSU) > SSU processome > pre-40S ribosomal subunit nuclear assembly > MPP10 module > assembly factor (Imp4) (1); Protein biosynthesis > ribosome biogenesis > small ribosomal subunit (SSU) > SSU processome > pre-40S ribosomal subunit nuclear assembly > MPP10 module > assembly factor (Mpp10) (2)
